Carbohydrate-active enzymes of one genome, by CAZy family (locus or protein name [GenBank protein]).
Glycoside Hydrolases (GH) in 17 proteins; GlycosylTransferases (GT) in 38 proteins; Carbohydrate Esterases (CE) in 3 proteins; Carbohydrate-Binding Modules (CBM) in 7 proteins

GH2 (1): CYK57_01171 (LacZ) [QSZ39034.1]
GH3 (1): CYK57_01286 (NagZ) [QSZ39149.1]
GH20 (1): CYK57_01271 [QSZ39134.1]
GH23 (3): CYK57_00819 [QSZ38690.1]; CYK57_01992 (MltC) [QSZ39810.1]; CYK57_01571 [QSZ39417.1]
GH24 (1): CYK57_00636 [QSZ38508.1]
GH31 (1): CYK57_01195 (MalZ) (fragment) [QSZ39058.1]
GH32 (1): CYK57_02332 (SacA) [QSZ40136.1]
GH77 (1): CYK57_01426 (MalQ) [QSZ39285.1]
GH102 (1): CYK57_00969 (MltA) [QSZ38836.1]
GH103 (1): CYK57_00779 (MltB) [QSZ38650.1]
GHnc (2): ORF [ART88996.1]; CYK57_02075 [QSZ39889.1]
GT2 (7): CYK57_01199 [QSZ39062.1]; CYK57_00531 (WaaE) [QSZ38404.1]; CYK57_01200 [QSZ39063.1]; CYK57_01683 [QSZ39521.1]; CYK57_02065 [QSZ39879.1]; CYK57_01680 [QSZ39518.1]; CYK57_02215 (PgaC) [QSZ40021.1]
GT4 (2): CYK57_01820 [QSZ39642.1]; CYK57_01873 [QSZ39695.1]
GT5 (1): CYK57_00456 (GlgA) [QSZ38329.1]
GT9 (5): CYK57_01152 [QSZ39015.1]; CYK57_00533 [QSZ38406.1]; CYK57_00277 (OpsX) [QSZ38156.1]; CYK57_01615 (WaaC) [QSZ39453.1]; CYK57_01616 (WaaF) [QSZ39454.1]
GT19 (1): CYK57_00007 (LpxB) [QSZ37891.1]
GT25 (4): CYK57_01202 [QSZ39065.1]; CYK57_01153 [QSZ39016.1]; CYK57_01293 (fragment) [QSZ39156.1]; CYK57_01294 (fragment) [QSZ39157.1]
GT26 (1): CYK57_01779 (RffM) [QSZ39602.1]
GT28 (1): CYK57_00019 (MurG) [QSZ37903.1]
GT30 (1): CYK57_01307 (KdtA) [QSZ39170.1]
GT32 (1): CYK57_02152 [QSZ39958.1]
GT35 (2): CYK57_00457 (GlgP) [QSZ38330.1]; CYK57_01418 (GlgP) [QSZ39277.1]
GT41 (1): CYK57_01874 [QSZ39696.1]
GT51 (3): CYK57_00595 (MtgA) [QSZ38467.1]; CYK57_00287 (MrcA) [QSZ38166.1]; CYK57_02083 (MrcB) [QSZ39894.1]
GT56 (1): CYK57_01781 (WecF) [QSZ39604.1]
GT107+GT107 (1): CYK57_01940 (KpsC) [QSZ39758.1]
GT111 (1): CYK57_01679 [QSZ39517.1]
GT119 (2): CYK57_00018 (FtsW) [QSZ37902.1]; CYK57_01837 (RodA) [QSZ39659.1]
GT120 (1): CYK57_01780 (WzyE) [QSZ39603.1]
GT121 (1): CYK57_01306 [QSZ39169.1]
GT129 (1): CYK57_01201 [QSZ39064.1]
CE4+GH153 (1): CYK57_02214 (PgaB) [QSZ40020.1]
CE9 (1): CYK57_02011 (NagA) [QSZ39825.1]
CE11 (1): CYK57_00025 (LpxC) [QSZ37909.1]
CBM13 (1): CYK57_02242 [QSZ40048.1]
CBM48+GH13 (2): CYK57_00453 (GlgB) [QSZ38326.1]; CYK57_00454 (TreX) [QSZ38327.1]
CBM50 (4): CYK57_02223 (NlpD) [QSZ40029.1]; CYK57_01725 [QSZ39562.1]; CYK57_01311 (AmiA) [QSZ39174.1]; CYK57_02221 [QSZ40027.1]

Together, these records describe Actinobacillus pleuropneumoniae App6.